Pathway: Glutathione metabolism - Hujiaoplasma nucleasis
KEGG pathway tbk00480
Organism: Hujiaoplasma nucleasis (Prokaryotes > Bacteria > Mycoplasmatota > Hujiaoplasma)
Genes are placed on KEGG's reference pathway by orthology. The organism may not use every step.
Class: Metabolism > Metabolism of other amino acids

Reactions:
Glutathione => Glutathione disulfide. Hydrogen peroxide + 2 Glutathione <=> Glutathione disulfide + 2 H2O (R00274, EC 1.11.1.9). Catalysed by glutathione peroxidase: HF295_08705.
Glutathione => Cys-Gly + L-Glutamate. Glutathione + H2O <=> Cys-Gly + L-Glutamate (R00494, EC 3.4.19.13). Catalysed by gamma-glutamyltranspeptidase / glutathione hydrolase: HF295_08490.
Cys-Gly => Glycine + L-Cysteine. Cys-Gly + H2O <=> L-Cysteine + Glycine (R00899, EC 3.4.11.1). Catalysed by leucyl aminopeptidase: HF295_06935.
Glutathione + L-Amino acid => (5-L-Glutamyl)-L-amino acid + Cys-Gly. Glutathione + L-Amino acid <=> Cys-Gly + (5-L-Glutamyl)-L-amino acid (R01262, EC 2.3.2.2). Catalysed by gamma-glutamyltranspeptidase / glutathione hydrolase: HF295_08490.
R-S-Glutathione => R-S-Cysteinylglycine + L-Glutamate. R-S-Glutathione + H2O <=> R-S-Cysteinylglycine + L-Glutamate (R03916, EC 2.3.2.2). Catalysed by gamma-glutamyltranspeptidase / glutathione hydrolase: HF295_08490.
R-S-Cysteinylglycine => S-Substituted L-cysteine + Glycine. R-S-Cysteinylglycine + H2O <=> S-Substituted L-cysteine + Glycine (R04951, EC 3.4.11.1). Catalysed by leucyl aminopeptidase: HF295_06935.
NADP+ => NADPH. 6-Phospho-D-gluconate + NADP+ <=> D-Ribulose 5-phosphate + CO2 + NADPH + H+ (R01528, EC 1.1.1.44). Catalysed by 6-phosphogluconate dehydrogenase: gnd (HF295_07865).
NADP+ => NADPH. beta-D-Glucose 6-phosphate + NADP+ <=> D-Glucono-1,5-lactone 6-phosphate + NADPH + H+ (R02736, EC 1.1.1.363, 1.1.1.49). Catalysed by glucose-6-phosphate 1-dehydrogenase: zwf (HF295_08105).
